# Nucleotide metabolism > pyrimidines > de novo biosynthesis > aspartate transcarbamoylase

Organism: Eucalyptus grandis
Source: MapMan bin assignment (PLAZA 5.0)

Genes assigned to this bin (1):
- LOC104450257 (aspartate carbamoyltransferase, chloroplastic)

Identifier: 6.2.1.2
Parent bin: Nucleotide metabolism > pyrimidines > de novo biosynthesis
